Alanine and Aspartate Metabolism in Paenarthrobacter aurescens TC1
Subsystem of EMBL GEMs Paenarthrobacter aurescens TC1, a genome-scale metabolic model of Paenarthrobacter aurescens TC1. It holds 7 reactions and 9 genes.
The model file names no subsystems; reactions are grouped by the subsystem or pathway that their identifiers have in BiGG, VMH, KEGG or MetaCyc, so a group may be only a fragment of its pathway.

- L-Alanine ⇌ D-Alanine in the cytosol. Alanine racemase (EC 5.1.1.1), encoded by WP_011775536.1.
- 2-Oxoglutarate + L-Alanine ⇌ L-Glutamate + Pyruvate in the cytosol. L-alanine transaminase (EC 2.6.1.2), encoded by WP_011775464.1 or WP_014921745.1.
- 2-Oxoglutarate + L-Aspartate ⇌ L-Glutamate + Oxaloacetate in the cytosol. Aspartate transaminase (EC 2.6.1.1), encoded by WP_011774276.1 or WP_011775448.1 or WP_011775464.1 or WP_011775612.1.
- 4-Phospho-L-aspartate + H+ + NADPH → L-Aspartate 4-semialdehyde + NADP+ + Phosphate in the cytosol. Aspartate semialdehyde dehydrogenase  irreversible (EC 1.2.1.11), encoded by WP_011775637.1.
- L-Asparagine + H2O → L-Aspartate + Ammonium in the periplasm. L-asparaginase (EC 3.5.1.38), no gene assigned.
- L-Aspartate + H2O + O2 → Hydrogen peroxide + Ammonium + Oxaloacetate in the cytosol. L-aspartate oxidase (EC 1.4.3.2), encoded by WP_011775196.1.
- L-Aspartate → Fumarate + Ammonium in the cytosol. L-aspartase (EC 4.3.1.1), encoded by WP_011776399.1.

Genes: WP_011775536.1, WP_011775464.1, WP_014921745.1, WP_011775637.1, WP_011775196.1, WP_011776399.1, WP_011774276.1, WP_011775448.1, WP_011775612.1